(R)-pantothenate biosynthesis in Vulcanibacillus modesticaldus

Class: Cofactor biosynthesis. Proteins placed by automatic annotation (unreviewed entries).

Sub-pathway: (R)-pantoate from 3-methyl-2-oxobutanoate
Step 1 of 2: 3-methyl-2-oxobutanoate hydroxymethyltransferase (EC 2.1.2.11). Genes: panB (BHF71_01495, A0A1D2YVX3)
  (6R)-5,10-methylene-5,6,7,8-tetrahydrofolate + 3-methyl-2-oxobutanoate + H2O = 2-dehydropantoate + (6S)-5,6,7,8-tetrahydrofolate [RHEA:11824]

Sub-pathway: beta-alanine from L-aspartate
Step 1 of 1: aspartate 1-decarboxylase (EC 4.1.1.11). Genes: panD (BHF71_01485, A0A1D2YVZ6)
  L-aspartate + H(+) = beta-alanine + CO2 [RHEA:19497]

Sub-pathway: (R)-pantothenate from (R)-pantoate and beta-alanine
Step 1 of 1: pantoate--beta-alanine ligase (AMP-forming) (EC 6.3.2.1). Genes: panC (BHF71_01490, A0A1D2YW20)
  (R)-pantoate + beta-alanine + ATP = (R)-pantothenate + AMP + diphosphate + H(+) [RHEA:10912]
